Urea cycle in Corticimicrobacter populi

Class: Nitrogen metabolism. Proteins placed by automatic annotation (unreviewed entries).

Sub-pathway: L-ornithine and urea from L-arginine
Step 1 of 1: arginase (EC 3.5.3.1). Genes: rocF (DD235_10795, A0A2V1K1B4)
  L-arginine + H2O = urea + L-ornithine [RHEA:20569]
